[NiFe] hydrogenase maturation in Legionella longbeachae NSW150

Class: Protein modification. Proteins placed by automatic annotation (unreviewed entries).

Member. Genes: hypF (LLO_2444, D3HKA0)
  C-terminal L-cysteinyl-[HypE protein] + carbamoyl phosphate + ATP + H2O = C-terminal S-carboxamide-L-cysteinyl-[HypE protein] + AMP + phosphate + diphosphate + H(+) [RHEA:55636]
